Riboflavin biosynthesis in Caballeronia novacaledonica

Class: Cofactor biosynthesis. Proteins placed by automatic annotation (unreviewed entries).

Sub-pathway: 2-hydroxy-3-oxobutyl phosphate from D-ribulose 5-phosphate
Step 1 of 1: 3,4-dihydroxy-2-butanone-4-phosphate synthase (EC 4.1.99.12). Genes: ribB (NOV72_02272, A0A2U3I4K9), ribB (NOV72_03241, A0A2U3I777)
  D-ribulose 5-phosphate = (2S)-2-hydroxy-3-oxobutyl phosphate + formate + H(+) [RHEA:18457]

Sub-pathway: 5-amino-6-(D-ribitylamino)uracil from GTP
Step 1 of 4: GTP cyclohydrolase II (EC 3.5.4.25). Genes: ribA (NOV72_00145, A0A2U3HYH2)
  GTP + 4 H2O = 2,5-diamino-6-hydroxy-4-(5-phosphoribosylamino)-pyrimidine + formate + 2 phosphate + 3 H(+) [RHEA:23704]
Step 2 of 4: diaminohydroxyphosphoribosylaminopyrimidine deaminase (EC 3.5.4.26); 5-amino-6-(5-phosphoribosylamino)uracil reductase (EC 1.1.1.193). Genes: NOV72_03239 (A0A2U3I7F0)
  2,5-diamino-6-hydroxy-4-(5-phosphoribosylamino)-pyrimidine + H2O + H(+) = 5-amino-6-(5-phospho-D-ribosylamino)uracil + NH4(+) [RHEA:21868]
  5-amino-6-(5-phospho-D-ribitylamino)uracil + NADP(+) = 5-amino-6-(5-phospho-D-ribosylamino)uracil + NADPH + H(+) [RHEA:17845]

Sub-pathway: riboflavin from 2-hydroxy-3-oxobutyl phosphate and 5-amino-6-(D-ribitylamino)uracil
Step 1 of 2: 6,7-dimethyl-8-ribityllumazine synthase (EC 2.5.1.78). Genes: ribH (NOV72_03242, A0A2U3I775)
  (2S)-2-hydroxy-3-oxobutyl phosphate + 5-amino-6-(D-ribitylamino)uracil = 6,7-dimethyl-8-(1-D-ribityl)lumazine + phosphate + 2 H2O + H(+) [RHEA:26152]
